Organism: Loktanella fryxellensis. Proteins placed by automatic annotation (unreviewed entries).

Sub-pathway: dUMP from dCTP (dUTP route)
Step 2 of 2: dUTP diphosphatase (EC 3.6.1.23). Genes: dut (SAMN04488003_10841, A0A1H8D7J9)
  dUTP + H2O = dUMP + diphosphate + H(+) [RHEA:10248]

Pathway: dUMP biosynthesis (pyrimidine metabolism) in Loktanella fryxellensis.
